# Phenylalanine, tyrosine and tryptophan biosynthesis - Rhodocyclaceae bacterium Thauera-like
KEGG pathway rbh00400
Organism: Rhodocyclaceae bacterium Thauera-like (Prokaryotes > Bacteria > Betaproteobacteria > unclassified Rhodocyclaceae)
Projected from a reference pathway through KEGG orthologs, so not all of it need apply to this organism.
Class: Metabolism > Amino acid metabolism

## Shikimate pathway, phosphoenolpyruvate + erythrose-4P => chorismate (module M00022, complete in this genome)
Step 1: Phosphoenolpyruvate + D-Erythrose 4-phosphate => 2-Dehydro-3-deoxy-D-arabino-heptonate 7-phosphate. Phosphoenolpyruvate + D-Erythrose 4-phosphate + H2O <=> 2-Dehydro-3-deoxy-D-arabino-heptonate 7-phosphate + Orthophosphate (R01826, EC 2.5.1.54). Catalysed by 3-deoxy-7-phosphoheptulonate synthase: B4966_03940, B4966_06840.
Step 2: 2-Dehydro-3-deoxy-D-arabino-heptonate 7-phosphate => 3-Dehydroquinate. 2-Dehydro-3-deoxy-D-arabino-heptonate 7-phosphate <=> 3-Dehydroquinate + Orthophosphate (R03083, EC 4.2.3.4). Catalysed by shikimate kinase / 3-dehydroquinate synthase: B4966_00775.
Step 3: 3-Dehydroquinate <=> 3-Dehydroshikimate. 3-Dehydroquinate <=> 3-Dehydroshikimate + H2O (R03084, EC 4.2.1.10). Catalysed by 3-dehydroquinate dehydratase II: B4966_12740.
Step 4: 3-Dehydroshikimate <=> Shikimate. Shikimate + NADP+ <=> 3-Dehydroshikimate + NADPH + H+ (R02413, EC 1.1.1.25). Catalysed by shikimate dehydrogenase: B4966_13035.
Step 5: Shikimate => Shikimate 3-phosphate. ATP + Shikimate <=> ADP + Shikimate 3-phosphate (R02412, EC 2.7.1.71). Catalysed by shikimate kinase: B4966_00770; shikimate kinase / 3-dehydroquinate synthase: B4966_00775.
Step 6: Shikimate 3-phosphate <=> 5-O-(1-Carboxyvinyl)-3-phosphoshikimate. Phosphoenolpyruvate + Shikimate 3-phosphate <=> Orthophosphate + 5-O-(1-Carboxyvinyl)-3-phosphoshikimate (R03460, EC 2.5.1.19). Catalysed by 3-phosphoshikimate 1-carboxyvinyltransferase: B4966_10000.
Step 7: 5-O-(1-Carboxyvinyl)-3-phosphoshikimate => Chorismate. 5-O-(1-Carboxyvinyl)-3-phosphoshikimate <=> Chorismate + Orthophosphate (R01714, EC 4.2.3.5). Catalysed by chorismate synthase: B4966_04280.

## Tryptophan biosynthesis, chorismate => tryptophan (module M00023, complete in this genome)
Step 1: Chorismate => Anthranilate. Chorismate + Ammonia <=> Anthranilate + Pyruvate + H2O (R00985, EC 4.1.3.27). Catalysed by anthranilate synthase component I: B4966_11550; anthranilate synthase component II: B4966_11535. Alternatively: Chorismate + L-Glutamine <=> Anthranilate + Pyruvate + L-Glutamate (R00986, EC 4.1.3.27). Catalysed by anthranilate synthase component I: B4966_11550; anthranilate synthase component II: B4966_11535.
Step 2: Anthranilate <=> N-(5-Phospho-D-ribosyl)anthranilate. N-(5-Phospho-D-ribosyl)anthranilate + Diphosphate <=> Anthranilate + 5-Phospho-alpha-D-ribose 1-diphosphate (R01073, EC 2.4.2.18). Catalysed by anthranilate phosphoribosyltransferase: B4966_11530.
Step 3: N-(5-Phospho-D-ribosyl)anthranilate <=> 1-(2-Carboxyphenylamino)-1-deoxy-D-ribulose 5-phosphate (R03509, EC 5.3.1.24). Catalysed by phosphoribosylanthranilate isomerase: B4966_04330.
Step 4: 1-(2-Carboxyphenylamino)-1-deoxy-D-ribulose 5-phosphate <=> Indoleglycerol phosphate. 1-(2-Carboxyphenylamino)-1-deoxy-D-ribulose 5-phosphate <=> Indoleglycerol phosphate + CO2 + H2O (R03508, EC 4.1.1.48). Catalysed by indole-3-glycerol phosphate synthase: trpC (B4966_11525).
Step 5: Indoleglycerol phosphate <=> L-Tryptophan. L-Serine + Indoleglycerol phosphate <=> L-Tryptophan + D-Glyceraldehyde 3-phosphate + H2O (R02722, EC 4.2.1.20). Catalysed by tryptophan synthase alpha chain: B4966_04340; tryptophan synthase beta chain: B4966_04335; tryptophan synthase beta chain: B4966_02685.

## Phenylalanine biosynthesis, chorismate => phenylpyruvate => phenylalanine (module M00024, complete in this genome)
Step 1: Chorismate <=> Prephenate (R01715, EC 5.4.99.5). Catalysed by chorismate mutase / prephenate dehydratase: B4966_10015.
Step 2: Prephenate => Phenylpyruvate. Prephenate <=> Phenylpyruvate + H2O + CO2 (R01373, EC 4.2.1.51). Catalysed by chorismate mutase / prephenate dehydratase: B4966_10015.
Step 3: Phenylpyruvate <=> L-Phenylalanine. L-Phenylalanine + 2-Oxoglutarate <=> Phenylpyruvate + L-Glutamate (R00694, EC 2.6.1.57, 2.6.1.9). Catalysed by histidinol-phosphate aminotransferase: B4966_11665, B4966_10010; aromatic-amino-acid transaminase: B4966_05810.

## Tyrosine biosynthesis, chorismate => HPP => tyrosine (module M00025, complete in this genome)
Step 1: Chorismate <=> Prephenate. Reaction R01715 (B4966_10015), as in step 1 of module M00024.
Step 2: Prephenate <=> 3-(4-Hydroxyphenyl)pyruvate. Prephenate + NAD+ <=> 3-(4-Hydroxyphenyl)pyruvate + CO2 + NADH + H+ (R01728, EC 1.3.1.12). Catalysed by prephenate dehydrogenase: B4966_10005.
Step 3: 3-(4-Hydroxyphenyl)pyruvate <=> L-Tyrosine. L-Tyrosine + 2-Oxoglutarate <=> 3-(4-Hydroxyphenyl)pyruvate + L-Glutamate (R00734, EC 2.6.1.57, 2.6.1.9). Catalysed by histidinol-phosphate aminotransferase: B4966_11665, B4966_10010; aromatic-amino-acid transaminase: B4966_05810.

## Further reactions
- Prephenate => L-Arogenate. Oxaloacetate + L-Arogenate <=> L-Aspartate + Prephenate (R01731, EC 2.6.1.57). Catalysed by aromatic-amino-acid transaminase: B4966_05810.
- L-Arogenate => L-Phenylalanine. L-Arogenate <=> L-Phenylalanine + H2O + CO2 (R00691, EC 4.2.1.51). Catalysed by chorismate mutase / prephenate dehydratase: B4966_10015.
- Indoleglycerol phosphate <=> Indole. Indoleglycerol phosphate <=> Indole + D-Glyceraldehyde 3-phosphate (R02340, EC 4.2.1.20). Catalysed by tryptophan synthase alpha chain: B4966_04340; tryptophan synthase beta chain: B4966_04335; tryptophan synthase beta chain: B4966_02685.
- Indole => L-Tryptophan. L-Serine + Indole <=> L-Tryptophan + H2O (R00674, EC 4.2.1.20). Catalysed by tryptophan synthase alpha chain: B4966_04340; tryptophan synthase beta chain: B4966_04335; tryptophan synthase beta chain: B4966_02685.

## Modules complete in this genome
- Shikimate pathway, phosphoenolpyruvate + erythrose-4P => chorismate (M00022)
- Tryptophan biosynthesis, chorismate => tryptophan (M00023)
- Phenylalanine biosynthesis, chorismate => phenylpyruvate => phenylalanine (M00024)
- Tyrosine biosynthesis, chorismate => HPP => tyrosine (M00025)
